Organism: Brassica oleracea
Source: MapMan bin assignment (PLAZA 5.0)

Component ND3/NQO7 (1):
BolSC28t60356H

Component ND4L/NQO11 (1):
BolC1t03448H

Component ND5/NQO12 (1):
BolSC28t60420H

Component ND6/NQO10 (2):
BolSC28t60338H BolSC28t60397H

MapMan bin: Cellular respiration > oxidative phosphorylation > NADH dehydrogenase complex > module P (proton translocation)
Identifier: 2.4.1.3
Parent bin: Cellular respiration > oxidative phosphorylation > NADH dehydrogenase complex
Child terms with annotated genes: Cellular respiration > oxidative phosphorylation > NADH dehydrogenase complex > module P (proton translocation) > component ND3/NQO7 (1); Cellular respiration > oxidative phosphorylation > NADH dehydrogenase complex > module P (proton translocation) > component ND4L/NQO11 (1); Cellular respiration > oxidative phosphorylation > NADH dehydrogenase complex > module P (proton translocation) > component ND5/NQO12 (1); Cellular respiration > oxidative phosphorylation > NADH dehydrogenase complex > module P (proton translocation) > component ND6/NQO10 (2)
